L-proline degradation into L-glutamate in Ehrlichia minasensis

Class: Amino-acid degradation. Proteins placed by automatic annotation (unreviewed entries).

Sub-pathway: L-glutamate from L-proline
Step 2 of 2: L-glutamate gamma-semialdehyde dehydrogenase (EC 1.2.1.88); proline dehydrogenase (EC 1.5.5.2). Genes: DRF75_02380 (A0A4Q6I9S4)
  L-glutamate 5-semialdehyde + NAD(+) + H2O = L-glutamate + NADH + 2 H(+) [RHEA:30235]
  L-proline + a quinone = (S)-1-pyrroline-5-carboxylate + a quinol + H(+) [RHEA:23784]
